A KEGG organism pathway
Organism: Streptomyces tubercidicus (Prokaryotes > Bacteria > Actinomycetota > Streptomyces)
Projected from a reference pathway through KEGG orthologs, so not all of it need apply to this organism.

Reactions:
* 2-Hydroxy-5-methyl-1-naphthoate => 2,7-Dihydroxy-5-methyl-1-naphthoate. 2-Hydroxy-5-methyl-1-naphthoate + 2 Reduced ferredoxin + 2 H+ + Oxygen <=> 2,7-Dihydroxy-5-methyl-1-naphthoate + 2 Oxidized ferredoxin + H2O (R10796, EC 1.14.15.31). Catalysed by 2-hydroxy-5-methyl-1-naphthoate 7-hydroxylase: STRTU_002641, STRTU_004816.
* L-Tyrosine <=> (S)-beta-Tyrosine (R11366, EC 5.4.3.6). Catalysed by MIO-dependent L-tyrosine 2,3-aminomutase: cmdF (STRTU_000074).
* NDP-2-amino-4-oxo-2,6-dideoxy-D-galactose <=> NDP-2-amino-2,6-dideoxy-D-galactose (R11433). Catalysed by NDP-hexose 4-ketoreductase: STRTU_002340, STRTU_005086, STRTU_006755.

Other genes on the map:
* STRTU_001605: epoxide hydrolase 1 [K21159]
* STRTU_004189: epoxide hydrolase 1 [K21159]

Compounds on the reference map, across all species:
L-Tyrosine; Malonyl-CoA; Chorismate; D-Mannose 1-phosphate; 6-Methylsalicylate; C-1027 Chromophore; Aromatized C-1027 chromophore; dTDP-4-dimethylamino-4,6-dideoxy-5-C-methyl-D-allose; 3,4-Dihydro-7-methoxy-2-methylene-3-oxo-2H-1,4-benzoxazine-5-carbonyl-CoA; (S)-3-Chloro-4,5-dihydroxy-beta-phenylalanyl-[pcp]; 3,4-Dihydro-7-methoxy-2-methylene-3-oxo-2H-1,4-benzoxazine-5-carboxylic acid; Calicheamicin gamma(1)I; Neocarzinostatin chromophore; 2-Amino-2-deoxyisochorismate; 3-(1-Carboxyvinyloxy)anthranilate; (S)-3-Chloro-beta-tyrosyl-[pcp]; 2-Hydroxy-7-methoxy-5-methyl-1-naphthoate; 2-Hydroxy-7-methoxy-5-methyl-1-naphthoyl-CoA; 2-Hydroxy-5-methyl-1-naphthoate; 2,7-Dihydroxy-5-methyl-1-naphthoate; Maduropeptin chromophore; Kedarcidin chromophore; 3,4-Dihydro-2-methylene-3-oxo-2H-1,4-benzoxazine-5-carboxylate; 3,4-Dihydro-7-hydroxy-2-methylene-3-oxo-2H-1,4-benzoxazine-5-carboxylate; (S)-beta-Tyrosine; (S)-beta-Tyrosyl-[pcp]; 3-(4-Hydroxyphenyl)-3-oxopropanoyl-[pcp]; 6-Methylsalicylyl-CoA; 3,6-Dimethylsalicylyl-CoA; NDP-D-mannose; NDP-4-oxo-6-deoxy-D-mannose; NDP-2,6-dideoxy-D-glycero-hex-2-enos-4-ulose; NDP-2-amino-4-oxo-2,6-dideoxy-D-galactose; NDP-2-amino-2,6-dideoxy-D-galactose; NDP-2-methylamino-2,6-dideoxy-D-galactose; 3,6,8-Trihydroxy-2-naphthoate; 3,6,7,8-Tetrahydroxy-2-naphthoate; 3-Hydroxy-6,7,8-trimethoxy-2-naphthoate; 3-Hydroxy-7,8-dimethoxy-6-isopropoxy-2-naphthoate; 3-Hydroxy-7,8-dimethoxy-6-isopropoxy-2-naphthoyl-CoA; Azatyrosine; (R)-2-Aza-beta-tyrosine; (R)-2-Aza-beta-tyrosyl-[pcp]; (R)-2-Aza-3-chloro-beta-tyrosyl-[pcp]; Calicheamicinone; Calicheamicin T0; 4-Deoxy-4-thio-alpha-D-digitoxosyl-calicheamicin T0; Calicheamicin PsAg; Calicheamicin alpha1(I); Calicheamicin alpha3(I); Orsellinate-[acp]; 2-Methoxyorsellinate-[acp]; 5-Iodo-2-methoxyorsellinate-[acp]; 3-Hydroxy-5-iodo-2-methoxyorsellinate-[acp]; 5-Iodo-2,3-dimethoxyorsellinate-[acp]; dTDP-4-hydroxyamino-4,6-dideoxy-alpha-D-glucose; dTDP-4-deoxy-4-thio-alpha-D-digitoxose; dTDP-3-O-methyl-beta-L-rhamnose; dTDP-4-ethylamino-3-O-methyl-2,4-dideoxy-L-threo-pentopyranose; 3-Hydroxyhexadeca-4,6,8,10,12,14-hexaenoyl-[acp]; 1,3,5,7,9,11,13-Pentadecaheptaene; 3-(2-Chloro-3-hydroxy-4-methoxyphenyl)-3-hydroxypropanoyl-[pcp]; dTDP-madurosamine

This pathway is Biosynthesis of enediyne antibiotics - Streptomyces tubercidicus.
KEGG pathway stud01059
Class: Metabolism > Metabolism of terpenoids and polyketides

Enediyne natural products are potent antitumor antibiotics produced by a variety of Actinomycetes. Enediyne has a unique structure consisting of three building blocks: aromatic, sugar and enediyne core. The enediyne core contains two acetylenic groups conjugated to a double bond in a 9- or 10-membered ring, and it is synthesized by an iterative type I polyketide synthase and other tailoring proteins. The 10-membered enediyne such as calicheamicin also contains an allylic trisulfide group, which acts as a trigger for diradical formation. This diagram shows the biosynthesis of C-1027, maduropeptin, neocarzinostatin, kedarcidin and calicheamicin. Some aromatic moieties are synthesized via iterative type I polyketide synthases, and others are derived from chorismate and aromatic amino acids such as tyrosine and azatyrosine. Finally, the aromatic and sugar building blocks are attached to the enediyne core by acyltransferases, condensation enzymes and glucosyltransferases.

Related pathways:
* Phenylalanine, tyrosine and tryptophan biosynthesis; Polyketide sugar unit biosynthesis; Pyruvate metabolism
